Propanoate degradation in Saccharothrix texasensis

Class: Organic acid metabolism. Proteins placed by automatic annotation (unreviewed entries).

Member: aconitate hydratase (EC 4.2.1.3). Genes: EDD40_7834 (A0A3N1HIP1)
  citrate = D-threo-isocitrate [RHEA:10336]
Member: 3-isopropylmalate dehydratase (EC 4.2.1.33). Genes: leuC (EDD40_6035, A0A3N1HDN0)
  (2R,3S)-3-isopropylmalate = (2S)-2-isopropylmalate [RHEA:32287]
